Organism: Tripterygium wilfordii
Source: MapMan bin assignment (PLAZA 5.0)

Genes assigned to this bin (1):
- TWI63G1477

MapMan bin: RNA processing > pre-mRNA splicing > U12-type-intron-specific minor spliceosome > U11/U12 small nuclear ribonucleoprotein particle (snRNP) > RNA chaperone (U11/U12-31K)
Identifier: 16.2.4.2.3
Parent bin: RNA processing > pre-mRNA splicing > U12-type-intron-specific minor spliceosome > U11/U12 small nuclear ribonucleoprotein particle (snRNP)
